# Il18bp
Organism: Rattus norvegicus (translated from human by orthology)
Evidence: text mining, prediction, high-throughput screens or automatic expansion of pathway diagrams; not curated as such by hand
Identifier: F7F5P4

Text-mined or predicted regulation:
- Cebpb (CCAAT/enhancer-binding protein beta) induces transcription of Il18bp [ExTRI, RegNetwork, TRED, DoRothEA confidence D; PMID 22004899]
- Irf1 induces transcription of Il18bp [GEREDB; PMID 11180100]
- Transcription factors without a cited paper, each regulates transcription of Il18bp: Ets1 [PAZAR, DoRothEA confidence D]